Pentose phosphate pathway in Pelosinus fermentans JBW45
Subsystem of EMBL GEMs Pelosinus fermentans JBW45, a genome-scale metabolic model of Pelosinus fermentans JBW45. It holds 12 reactions and 21 genes.
The model file names no subsystems; reactions are grouped by the subsystem or pathway that their identifiers have in BiGG, VMH, KEGG or MetaCyc, so a group may be only a fragment of its pathway.

1. 2-dehydro-3-deoxy-phosphogluconate aldolase (EDA), EC 4.1.2.55
   2-Dehydro-3-deoxy-D-gluconate 6-phosphate → Glyceraldehyde 3-phosphate + Pyruvate  (cytosol)
   Genes: WP_007958106.1 or WP_007958181.1 or WP_036682173.1

2. Transaldolase (TALA), EC 2.2.1.2
   Glyceraldehyde 3-phosphate + Sedoheptulose 7-phosphate ⇌ D-Erythrose 4-phosphate + D-Fructose 6-phosphate  (cytosol)
   Genes: WP_007954507.1 or WP_007960795.1

3. Sedoheptulose 1,7-bisphosphate D-glyceraldehyde-3-phosphate-lyase (FBA3), EC 4.1.2.13
   Sedoheptulose 1,7-bisphosphate ⇌ Dihydroxyacetone phosphate + D-Erythrose 4-phosphate  (cytosol)
   Genes: WP_007952621.1 or WP_007958069.1

4. Transketolase (TKT2), EC 2.2.1.1
   D-Erythrose 4-phosphate + D-Xylulose 5-phosphate ⇌ D-Fructose 6-phosphate + Glyceraldehyde 3-phosphate  (cytosol)
   Genes: WP_007952443.1 or WP_007953853.1 or (WP_007959227.1 and WP_007959229.1)

5. Transketolase (TKT1), EC 2.2.1.1
   Alpha-D-Ribose 5-phosphate + D-Xylulose 5-phosphate ⇌ Glyceraldehyde 3-phosphate + Sedoheptulose 7-phosphate  (cytosol)
   Genes: WP_007952443.1 or WP_007953853.1 or (WP_007959227.1 and WP_007959229.1)

6. Phosphofructokinase (s7p) (PFK_3), EC 2.7.1.11
   ATP + Sedoheptulose 7-phosphate → ADP + H+ + Sedoheptulose 1,7-bisphosphate  (cytosol)
   Genes: WP_007958073.1 or WP_007958434.1

7. Sedoheptulose-bisphosphatase (SBP), EC 3.1.3.37
   H2O + Sedoheptulose 1,7-bisphosphate → Phosphate + Sedoheptulose 7-phosphate  (cytosol)
   Genes: WP_007953968.1

8. Glucose 6-phosphate dehydrogenase (G6PDH2r), EC 1.1.1.49
   D-Glucose 6-phosphate + NADP+ ⇌ 6-phospho-D-glucono-1,5-lactone + H+ + NADPH  (cytosol)
   Genes: WP_007956035.1

9. 6-phosphogluconolactonase (PGL), EC 3.1.1.31
   6-phospho-D-glucono-1,5-lactone + H2O → 6-Phospho-D-gluconate + H+  (cytosol)
   Genes: WP_007956033.1

10. Phosphogluconate dehydrogenase (GND), EC 1.1.1.44
   6-Phospho-D-gluconate + NADP+ → CO2 + NADPH + D-Ribulose 5-phosphate  (cytosol)
   Genes: WP_007953722.1

11. Ribulose 5-phosphate 3-epimerase (RPE), EC 5.1.3.1
   D-Ribulose 5-phosphate ⇌ D-Xylulose 5-phosphate  (cytosol)
   Genes: WP_007953020.1 or WP_007958439.1

12. Ribose-5-phosphate isomerase (RPI), EC 5.3.1.6
   Alpha-D-Ribose 5-phosphate ⇌ D-Ribulose 5-phosphate  (cytosol)
   Genes: WP_007958815.1 or WP_007960803.1